Threonine and Lysine Metabolism in Bacillus halosaccharovorans DSM 25387
Subsystem of EMBL GEMs Bacillus halosaccharovorans DSM 25387, a genome-scale metabolic model of Bacillus halosaccharovorans DSM 25387. It holds 14 reactions and 20 genes.
The model file names no subsystems; reactions are grouped by the subsystem or pathway that their identifiers have in BiGG, VMH, KEGG or MetaCyc, so a group may be only a fragment of its pathway.

- L-Aspartate + ATP <=> 4-Phospho-L-aspartate + ADP in the cytosol. Aspartate kinase (EC 2.7.2.4), encoded by WP_078432495.1 or WP_078433316.1 or WP_078434301.1.
- L-Aspartate 4-semialdehyde + NADP+ + Phosphate <=> 4-Phospho-L-aspartate + H+ + NADPH in the cytosol. Aspartate-semialdehyde dehydrogenase (EC 1.2.1.11), encoded by WP_078434302.1.
- L-Allo-threonine + NADP+ <=> L-2-Amino-3-oxobutanoate + H+ + NADPH in the cytosol. L-allo-threonine dehydrogenase (EC 1.1.1.381), encoded by WP_078431445.1 or WP_078435411.1.
- L-Homoserine + NADP+ <=> L-Aspartate 4-semialdehyde + H+ + NADPH in the cytosol. Homoserine dehydrogenase (NADPH) (EC 1.1.1.3), encoded by WP_078431300.1.
- L-Aspartate 4-semialdehyde + Pyruvate => 2,3-Dihydrodipicolinate + H+ + 2 H2O in the cytosol. Dihydrodipicolinate synthase, encoded by WP_078433650.1 or WP_078434300.1.
- 2,3-Dihydrodipicolinate + H+ + NADPH => NADP+ + 2,3,4,5-Tetrahydrodipicolinate in the cytosol. Dihydrodipicolinate reductase (NADPH) (EC 1.3.1.26), encoded by WP_078432799.1.
- H2O + Succinyl-CoA + 2,3,4,5-Tetrahydrodipicolinate => CoA + N-Succinyl-2-L-amino-6-oxoheptanedioate in the cytosol. Tetrahydrodipicolinate succinylase (EC 2.3.1.117), encoded by WP_078431674.1 or WP_078435305.1.
- 2-Oxoglutarate + N-Succinyl-LL-2,6-diaminoheptanedioate <=> L-Glutamate + N-Succinyl-2-L-amino-6-oxoheptanedioate in the cytosol. Succinyldiaminopimelate transaminase (EC 2.6.1.17), no gene assigned.
- ATP + L-Homoserine => ADP + H+ + O-Phospho-L-homoserine in the cytosol. Homoserine kinase (EC 2.7.1.39), encoded by WP_078431299.1.
- H2O + O-Phospho-L-homoserine => Phosphate + L-Threonine in the cytosol. Threonine synthase (EC 4.2.3.1), encoded by WP_078433422.1.
- H2O + N-Succinyl-LL-2,6-diaminoheptanedioate => LL-2,6-Diaminoheptanedioate + Succinate in the cytosol. Succinyl-diaminopimelate desuccinylase (EC 3.5.1.18), encoded by WP_078432284.1 or WP_078433407.1 or WP_078434726.1.
- LL-2,6-Diaminoheptanedioate <=> Meso-2,6-Diaminoheptanedioate in the cytosol. Diaminopimelate epimerase (EC 5.1.1.7), encoded by WP_078431294.1.
- Meso-2,6-Diaminoheptanedioate + H+ => CO2 + L-Lysine in the cytosol. Diaminopimelate decarboxylase (EC 4.1.1.20), encoded by WP_078432730.1.
- H+ + L-Lysine => 1,5-Diaminopentane + CO2 in the cytosol. Lysine decarboxylase (EC 4.1.1.18), encoded by WP_078433556.1.

Genes: WP_078434302.1, WP_078432495.1, WP_078433316.1, WP_078434301.1, WP_078431445.1, WP_078435411.1, WP_078432730.1, WP_078431294.1, WP_078432799.1, WP_078433650.1, WP_078434300.1, WP_078431300.1, WP_078431299.1, WP_078433556.1, WP_078432284.1, WP_078433407.1, WP_078434726.1, WP_078431674.1, WP_078435305.1, WP_078433422.1